EMBL GEMs Bordetella trematum H044680328: Methionine Metabolism
Organism: Bordetella trematum H044680328
14 reactions and 15 genes.
The model file names no subsystems; reactions are grouped by the subsystem or pathway that their identifiers have in BiGG, VMH, KEGG or MetaCyc, so a group may be only a fragment of its pathway.

1. Cystathionine b-lyase (CYSTL), EC 4.4.1.8
   L-Cystathionine + H2O → L-Homocysteine + Ammonium + Pyruvate  (cytosol)
   Genes: metC [WP_025513875_1] or metC [WP_033535540_1]

2. Adenosylhomocysteinase (AHCi), EC 3.3.1.1
   S-Adenosyl-L-homocysteine + H2O ⇌ Adenosine + L-Homocysteine  (cytosol)
   Genes: ahcY [WP_063491722_1]

3. Methionine synthase (METS), EC 2.1.1.13
   5-Methyltetrahydrofolate + L-Homocysteine → H+ + L-Methionine + 5,6,7,8-Tetrahydrofolate  (cytosol)
   Genes: metE [WP_063492470_1] or metH [WP_063492548_1]

4. Methionine adenosyltransferase (METAT), EC 2.5.1.6
   ATP + H2O + L-Methionine → S-Adenosyl-L-methionine + Phosphate + Diphosphate  (cytosol)
   Genes: metK [WP_063491721_1]

5. Cytosine 5 methyltransferase (CYTOM), EC 2.1.1.37
   S-Adenosyl-L-methionine + Cytosine ⇌ S-Adenosyl-L-homocysteine + H+ + 5-Methylcytosine  (cytosol)

6. S-adenosylhomocysteine nucleosidase (AHCYSNS), EC 3.2.2.9
   S-Adenosyl-L-homocysteine + H2O → Adenine + S-Ribosyl-L-homocysteine  (cytosol)
   Genes: WP_082832951.1

7. Methionine g lyase (METGL), EC 4.4.1.11
   H2O + L-Methionine → 2-Oxobutanoate + Ammonium + Methanethiol  (cytosol)
   Genes: DY259_RS05420 [WP_025513578_1]

8. Methionine oxidation (spontaneous) (METOX1s)
   Hydrogen peroxide + L-Methionine → H2O + L-Methionine Sulfoxide  (cytosol)
   Genes: none (spontaneous)

9. L-methionine-S-oxide reductase (METSOXR1), EC 1.8.4.14
   L-Methionine Sulfoxide + Reduced thioredoxin → H2O + L-Methionine + Oxidized thioredoxin  (cytosol)
   Genes: msrA [WP_025515772_1]

10. Methionine oxidation 2 (spontaneous) (METOX2s)
   Hydrogen peroxide + L-Methionine → H2O + L-methionine-R-sulfoxide  (cytosol)
   Genes: none (spontaneous)

11. L-methionine-R-sulfoxide reductase (METSOXR2), EC 1.8.4.14
   L-methionine-R-sulfoxide + Reduced thioredoxin → H2O + L-Methionine + Oxidized thioredoxin  (cytosol)
   Genes: msrA [WP_025515772_1] or msrB [WP_025517979_1] or (trxA [WP_025512619_1] and msrB [WP_025517979_1]) or (DY259_RS09355 [WP_025514874_1] and msrB [WP_025517979_1])

12. METS (METS_1), EC 2.1.1.13
   5-Methyltetrahydrofolate + L-Homocysteine → L-Methionine + 5,6,7,8-Tetrahydrofolate  (cytosol)
   Genes: metE [WP_063492470_1] or metH [WP_063492548_1]

13. Homoserine O trans acetylase (HSERTA), EC 2.3.1.31
   Acetyl-CoA + L-Homoserine ⇌ Coenzyme A + O Acetyl L homoserine  (cytosol)
   Genes: metW [WP_025515232_1] and metX [WP_051348243_1]

14. O acetylhomoserine  thiol  lyase (AHSERL2), EC 2.5.1.49
   Hydrogen sulfide + O Acetyl L homoserine → Acetate + H+ + L-Homocysteine  (cytosol)
   Genes: DY259_RS08605 [WP_025514602_1] or DY259_RS16775 [WP_033535432_1]

Genes: ahcY, WP_082832951.1, DY259_RS08605, DY259_RS16775, metC, metW, metX, metK, DY259_RS05420, metE, metH, msrA, msrB, trxA, DY259_RS09355